DNA replication - Gilvimarinus sp. DA14
KEGG pathway gil03030
Organism: Gilvimarinus sp. DA14 (Prokaryotes > Bacteria > other Gammaproteobacteria > Gilvimarinus)
Derived from the reference map by orthology, which does not show that the pathway is active here.
Only part of this genome's gene assignments is listed here.
Class: Genetic Information Processing > Replication and repair

## Genes
  ligA (NHM04_02480): DNA ligase (NAD+) [K01972; EC 6.5.1.2]
  dnaB (NHM04_08365): replicative DNA helicase [K02314; EC 5.6.2.3]
  dnaG (NHM04_15105): DNA primase [K02316; EC 2.7.7.101]
  polA (NHM04_11925): DNA polymerase I [K02335; EC 2.7.7.7]
  dnaE (NHM04_01575): DNA polymerase III subunit alpha [K02337; EC 2.7.7.7]
  dnaN (NHM04_11325): DNA polymerase III subunit beta [K02338; EC 2.7.7.7]
  holA (NHM04_16135): DNA polymerase III subunit delta [K02340; EC 2.7.7.7]
  dnaQ (NHM04_01960): DNA polymerase III subunit epsilon [K02342; EC 2.7.7.7]
  dnaX (NHM04_05125): DNA polymerase III subunit gamma/tau [K02343; EC 2.7.7.7]
  rnhA (NHM04_01955): ribonuclease HI [K03469; EC 3.1.26.4]
  rnhB (NHM04_01570): ribonuclease HII [K03470; EC 3.1.26.4]
